# Glucagon signaling pathway - Dipodomys spectabilis (banner-tailed kangaroo rat)
KEGG pathway dsp04922
Organism: Dipodomys spectabilis (banner-tailed kangaroo rat) (Eukaryotes > Animals > Mammals > Rodents)
Derived from the reference map by orthology, which does not show that the pathway is active here.
Class: Organismal Systems > Endocrine system

Glucagon is conventionally regarded as a counterregulatory hormone for insulin and plays a critical anti-hypoglycemic role by maintaining glucose homeostasis in both animals and humans. To increase blood glucose, glucagon promotes hepatic glucose output by increasing glycogenolysis and gluconeogenesis and by decreasing glycogenesis and glycolysis in a concerted fashion via multiple mechanisms. Glucagon also stimulates hepatic mitochondrial beta-oxidation to supply energy for glucose production. Glucagon performs its main effect via activation of adenylate cyclase. The adenylate-cyclase-derived cAMP activates protein kinase A (PKA), which then phosphorylates downstream targets, such as cAMP response element binding protein (CREB) and the bifunctional enzyme 6-phosphofructo-2-kinase/ fructose-2,6-bisphosphatase (one of the isoforms being PFK/FBPase 1, encoded by PFKFB1).

## Interactions and regulation (reference wiring, genes placed by orthology)
Akt2/Akt1/Akt3 activates Pde3b.
Pde3b inhibits 3',5'-Cyclic AMP.
3',5'-Cyclic AMP activates Prkacb/Prkaca.
Prkacb/Prkaca activates Creb1 group (Creb1, Atf2, Atf4, Creb3l3, Creb3l1, Creb3l2, Creb3l4, Creb3, Creb5), Itpr1/Itpr2/Itpr3, Pfkfb1 and the complex of Phkb group (Phkb, Phka2, Phka1, Phkg2, Phkg1) + Calm2 group (Calm2, Calml3, Calml5, Calm1, Calml4, Calm3, 122124059 [CALM], 122126861 [CALM]) by phosphorylation.
Prkacb/Prkaca inhibits Sik2, Gys2/Gys1 and Pkm by phosphorylation.
Prkacb/Prkaca indirectly activates Ppp4r3b group (Ppp4r3b, Ppp4r3a, Ppp4c, 122118611 [SMEK]) and Prkaa1 group (Prkaa1, Prkaa2, Prkab1, Prkab2, Prkag2, Prkag1, Prkag3).
Creb1 group changes state to Creb1 group.
Ppp4r3b group inhibits Crtc2 by dephosphorylation.
Crtc2 changes state to Crtc2.
Sik2 inhibits Crtc2 by phosphorylation.
Prkaa1 group inhibits Acaca/Acacb by phosphorylation.
The complex of Phkb group + Calm2 group activates Pygb/Pygm/Pygl by phosphorylation.
The complex of Creb1 group + Crtc2 + Ep300/Crebbp induces expression of Ppargc1a, Sik1, G6pc3/G6pc1/G6pc2, Pck2/Pck1 and Cpt1a/Cpt1b/Cpt1c.
Ppargc1a changes state to Ppargc1a.
Sik1 inhibits Crtc2 by phosphorylation.
Gcg activates Gcgr.
Gcgr activates 122124612 [GNAS]/122124614 [GNAS] and Gnaq.
Gnaq activates Plcb3 group (Plcb3, Plcb2, Plcb1, Plcb4).
Plcb3 group activates D-myo-Inositol 1,4,5-trisphosphate.
D-myo-Inositol 1,4,5-trisphosphate activates Itpr1/Itpr2/Itpr3.
122124612 [GNAS]/122124614 [GNAS] activates Adcy2.
Adcy2 activates 3',5'-Cyclic AMP.
Calcium cation activates Camk2g group (Camk2g, Camk2a, Camk2d, Camk2b) and Ppp3cc group (Ppp3cc, Ppp3cb, Ppp3ca, Ppp3r1, Ppp3r2).
Ppp3cc group activates Crtc2 by dephosphorylation.
Camk2g group indirectly activates Foxo1 by phosphorylation.
Foxo1 changes state to Foxo1.
The complex of Ppargc1a + Ppara induces expression of G6pc3/G6pc1/G6pc2, Pck2/Pck1 and Cpt1a/Cpt1b/Cpt1c.
The complex of Ppargc1a + Foxo1 induces expression of G6pc3/G6pc1/G6pc2, Pck2/Pck1 and Cpt1a/Cpt1b/Cpt1c.
Malonyl-CoA inhibits Cpt1a/Cpt1b/Cpt1c.
Prmt1 activates Foxo1.
beta-D-Fructose 2,6-bisphosphate activates Pfkl/Pfkm/Pfkp.
beta-D-Fructose 2,6-bisphosphate inhibits Fbp2/Fbp1.

## Genes
Ldhb (122102626): L-lactate dehydrogenase B chain [K00016; EC 1.1.1.27]
Ldha (122117643): L-lactate dehydrogenase A chain [K00016; EC 1.1.1.27]
122117646: L-lactate dehydrogenase C chain-like isoform X1 [K00016; EC 1.1.1.27]
122127561: L-lactate dehydrogenase A-like 6B [K00016; EC 1.1.1.27]
Pdha1 (122100098): pyruvate dehydrogenase E1 component subunit alpha, somatic form, mitochondrial [K00161; EC 1.2.4.1]
Pdha2 (122127230): pyruvate dehydrogenase E1 component subunit alpha, testis-specific form, mitochondrial isoform X1 [K00161; EC 1.2.4.1]
Pdhb (122107957): pyruvate dehydrogenase E1 component subunit beta, mitochondrial [K00162; EC 1.2.4.1]
122114478: LOW QUALITY PROTEIN: pyruvate dehydrogenase E1 component subunit beta, mitochondrial-like [K00162; EC 1.2.4.1]
Pygb (122096049): glycogen phosphorylase, brain form [K00688; EC 2.4.1.1]
Pygm (122104914): glycogen phosphorylase, muscle form [K00688; EC 2.4.1.1]
Pygl (122106479): glycogen phosphorylase, liver form [K00688; EC 2.4.1.1]
Gys2 (122102629): glycogen [starch] synthase, liver [K00693; EC 2.4.1.11]
Gys1 (122125865): glycogen [starch] synthase, muscle [K00693; EC 2.4.1.11]
Pfkl (122101296): ATP-dependent 6-phosphofructokinase, liver type [K00850; EC 2.7.1.11]
Pfkm (122106161): ATP-dependent 6-phosphofructokinase, muscle type isoform X1 [K00850; EC 2.7.1.11]
Pfkp (122113003): ATP-dependent 6-phosphofructokinase, platelet type [K00850; EC 2.7.1.11]
Phkg2 (122096289): phosphorylase b kinase gamma catalytic chain, liver/testis isoform isoform X1 [K00871; EC 2.7.11.19]
Phkg1 (122114880): phosphorylase b kinase gamma catalytic chain, skeletal muscle/heart isoform [K00871; EC 2.7.11.19]
Pkm (122122924): pyruvate kinase PKM isoform X1 [K00873; EC 2.7.1.40]
G6pc3 (122103188): glucose-6-phosphatase 3 isoform X1 [K01084; EC 3.1.3.9]
G6pc1 (122103362): glucose-6-phosphatase catalytic subunit 1 [K01084; EC 3.1.3.9]
G6pc2 (122120138): glucose-6-phosphatase 2 isoform X1 [K01084; EC 3.1.3.9]
Pck2 (122113486): phosphoenolpyruvate carboxykinase [GTP], mitochondrial isoform X1 [K01596; EC 4.1.1.32]
Pck1 (122124571): phosphoenolpyruvate carboxykinase, cytosolic [GTP] [K01596; EC 4.1.1.32]
Pgam1 (122115715): phosphoglycerate mutase 1 [K01834; EC 5.4.2.11]
Pgam2 (122128051): phosphoglycerate mutase 2 [K01834; EC 5.4.2.11]
Acacb (122102681): acetyl-CoA carboxylase 2 isoform X1 [K01946; EC 6.4.1.2, 6.3.4.14, 2.1.3.15]
Calm2 (122104536): calmodulin-2 [K02183]
Calml3 (122113235): calmodulin-like protein 3 [K02183]
Calml5 (122113280): calmodulin-like protein 5 [K02183]
Calm1 (122118832): calmodulin-1 [K02183]
Calml4 (122122996): calmodulin-like protein 4 isoform X1 [K02183]
122124059: calmodulin-1-like [K02183]
Calm3 (122125740): calmodulin-3 [K02183]
122126861: calmodulin-like [K02183]
Fbp2 (122113547): fructose-1,6-bisphosphatase isozyme 2 [K03841; EC 3.1.3.11]
Fbp1 (122113549): fructose-1,6-bisphosphatase 1 [K03841; EC 3.1.3.11]
Prkacb (122104508): cAMP-dependent protein kinase catalytic subunit beta isoform X1 [K04345; EC 2.7.11.11]
Prkaca (122119798): cAMP-dependent protein kinase catalytic subunit alpha isoform X1 [K04345; EC 2.7.11.11]
Ppp3cc (122096621): serine/threonine-protein phosphatase 2B catalytic subunit gamma isoform isoform X1 [K04348; EC 3.1.3.16]
Ppp3cb (122116547): serine/threonine-protein phosphatase 2B catalytic subunit beta isoform isoform X1 [K04348; EC 3.1.3.16]
Ppp3ca (122127053): serine/threonine-protein phosphatase 2B catalytic subunit alpha isoform [K04348; EC 3.1.3.16]
Atf4 (122123666): cyclic AMP-dependent transcription factor ATF-4 [K04374]
Atf2 (122120051): LOW QUALITY PROTEIN: cyclic AMP-dependent transcription factor ATF-2 [K04450]
Akt2 (122097416): RAC-beta serine/threonine-protein kinase [K04456; EC 2.7.11.1]
Akt1 (122101263): RAC-alpha serine/threonine-protein kinase [K04456; EC 2.7.11.1]
Akt3 (122126696): RAC-gamma serine/threonine-protein kinase isoform X1 [K04456; EC 2.7.11.1]
Ep300 (122123534): histone acetyltransferase p300 [K04498; EC 2.3.1.48]
Crebbp (122123684): CREB-binding protein isoform X1 [K04498; EC 2.3.1.48]
Camk2g (122116510): calcium/calmodulin-dependent protein kinase type II subunit gamma isoform X1 [K04515; EC 2.7.11.17]
Camk2a (122118130): calcium/calmodulin-dependent protein kinase type II subunit alpha isoform X1 [K04515; EC 2.7.11.17]
Camk2d (122123175): calcium/calmodulin-dependent protein kinase type II subunit delta isoform X1 [K04515; EC 2.7.11.17]
Camk2b (122128054): calcium/calmodulin-dependent protein kinase type II subunit beta [K04515; EC 2.7.11.17]
Gcgr (122099418): glucagon receptor [K04583]
122124612: guanine nucleotide-binding protein G(s) subunit alpha isoform X1 [K04632]
122124614: neuroendocrine secretory protein 55-like [K04632]
Gnaq (122095118): guanine nucleotide-binding protein G(q) subunit alpha [K04634]
Itpr1 (122108136): inositol 1,4,5-trisphosphate receptor type 1 isoform X1 [K04958]
Itpr2 (122100994): inositol 1,4,5-trisphosphate receptor type 2 [K04959]
Itpr3 (122111510): inositol 1,4,5-trisphosphate receptor type 3 isoform X1 [K04960]
Gcg (122124972): glucagon [K05259]
Plcb3 (122105124): 1-phosphatidylinositol 4,5-bisphosphate phosphodiesterase beta-3 [K05858; EC 3.1.4.11]
Plcb2 (122114401): 1-phosphatidylinositol 4,5-bisphosphate phosphodiesterase beta-2 isoform X1 [K05858; EC 3.1.4.11]
Plcb1 (122120299): 1-phosphatidylinositol 4,5-bisphosphate phosphodiesterase beta-1 isoform X1 [K05858; EC 3.1.4.11]
Plcb4 (122120360): 1-phosphatidylinositol 4,5-bisphosphate phosphodiesterase beta-4 [K05858; EC 3.1.4.11]
Creb1 (122107322): cyclic AMP-responsive element-binding protein 1 isoform X1 [K05870]
Ppp3r1 (122110513): calcineurin subunit B type 1 [K06268]
Ppp3r2 (122122799): calcineurin subunit B type 2 [K06268]
Phkb (122096846): phosphorylase kinase alpha/beta subunit [K07190]
Phka2 (122100101): phosphorylase kinase alpha/beta subunit [K07190]
Phka1 (122120614): phosphorylase kinase alpha/beta subunit [K07190]
Prkaa1 (122116928): 5'-AMP-activated protein kinase catalytic subunit alpha-1 isoform X1 [K07198; EC 2.7.11.31]
Prkaa2 (122124516): 5'-AMP-activated protein kinase catalytic subunit alpha-2 [K07198; EC 2.7.11.31]
Prkab1 (122099051): 5'-AMP-activated protein kinase subunit beta-1 isoform X1 [K07199]
Prkab2 (122108167): 5'-AMP-activated protein kinase subunit beta-2 [K07199]
Prkag2 (122105896): 5'-AMP-activated protein kinase subunit gamma-2 isoform X1 [K07200]
Prkag1 (122106330): 5'-AMP-activated protein kinase subunit gamma-1 [K07200]
Prkag3 (122107430): 5'-AMP-activated protein kinase subunit gamma-3 [K07200]
Foxo1 (122112570): forkhead box protein O1 [K07201]
Ppargc1a (122104067): alpha peroxisome proliferator-activated receptor gamma coactivator 1-alpha [K07202]
Ppara (122096823): peroxisome proliferator-activated receptor alpha [K07294]
Slc2a1 (122106804): solute carrier family 2, facilitated glucose transporter member 1 [K07299]
Slc2a2 (122107286): solute carrier family 2, facilitated glucose transporter member 2 [K07593]
Adcy2 (122120987): adenylate cyclase type 2 [K08042; EC 4.6.1.1]
Cpt1a (122104948): carnitine O-palmitoyltransferase 1, liver isoform [K08765; EC 2.3.1.21]
Creb5 (122112193): cyclic AMP-responsive element-binding protein 5 [K09047]
Creb3l3 (122099328): cyclic AMP-responsive element-binding protein 3-like protein 3 [K09048]
Creb3l1 (122105011): cyclic AMP-responsive element-binding protein 3-like protein 1 isoform X1 [K09048]
Creb3l2 (122105949): cyclic AMP-responsive element-binding protein 3-like protein 2 isoform X1 [K09048]
Creb3l4 (122109534): cyclic AMP-responsive element-binding protein 3-like protein 4 [K09048]
Creb3 (122122893): cyclic AMP-responsive element-binding protein 3 isoform X1 [K09048]
Acaca (122117269): acetyl-CoA carboxylase 1 isoform X1 [K11262; EC 6.4.1.2, 6.3.4.14, 2.1.3.15]
Sirt1 (122122290): NAD-dependent protein deacetylase sirtuin-1 isoform X1 [K11411; EC 2.3.1.286]
Prmt1 (122125871): protein arginine N-methyltransferase 1 isoform X1 [K11434; EC 2.1.1.319]
Gck (122128065): hexokinase-4 [K12407; EC 2.7.1.2]
Pde3b (122117649): cGMP-inhibited 3',5'-cyclic phosphodiesterase B isoform X1 [K13296; EC 3.1.4.17]
Ppp4c (122096280): serine/threonine-protein phosphatase 4 catalytic subunit [K15423; EC 3.1.3.16]
Sik2 (122110278): serine/threonine-protein kinase SIK2 isoform X1 [K16311; EC 2.7.11.1]
Crtc2 (122109555): CREB-regulated transcription coactivator 2 isoform X1 [K16333]
Ppp4r3b (122117446): serine/threonine-protein phosphatase 4 regulatory subunit 3B isoform X1 [K17491]
122118611: serine/threonine-protein phosphatase 4 regulatory subunit 3B-like [K17491]
Ppp4r3a (122118637): serine/threonine-protein phosphatase 4 regulatory subunit 3A isoform X1 [K17491]
Sik1 (122114268): serine/threonine-protein kinase SIK1 [K19008; EC 2.7.11.1]
Pfkfb1 (122112016): 6-phosphofructo-2-kinase/fructose-2, 6-bisphosphatase 1 isoform X1 [K19028; EC 2.7.1.105, 3.1.3.46]
Cpt1b (122123635): carnitine O-palmitoyltransferase 1, muscle isoform [K19523; EC 2.3.1.21]
Cpt1c (122125805): carnitine O-palmitoyltransferase 1, brain isoform isoform X1 [K19524; EC 2.3.1.21]
